Organism: Dioscorea dumetorum
Source: MapMan bin assignment (PLAZA 5.0)

Genes assigned to this bin (5):
DDU036G0012, DDU317G0014, DDU407G0141, DDU524G0004, DDU689G0059

MapMan bin: Redox homeostasis > glutathione-based redox regulation > glutathione S-transferase activities > class theta glutathione S-transferase
Identifier: 10.3.3.2
Parent bin: Redox homeostasis > glutathione-based redox regulation > glutathione S-transferase activities
